Lipopolysaccharide biosynthesis in Pseudomonas fulva 12-X

Class: Bacterial outer membrane biogenesis. Proteins placed by automatic annotation (unreviewed entries).

Member: 3-deoxy-8-phosphooctulonate synthase (EC 2.5.1.55). Genes: kdsA (Psefu_3413, F6ACC9)
  D-arabinose 5-phosphate + phosphoenolpyruvate + H2O = 3-deoxy-alpha-D-manno-2-octulosonate-8-phosphate + phosphate [RHEA:14053]
Member: 3-deoxy-manno-octulosonate cytidylyltransferase (EC 2.7.7.38). Genes: kdsB (Psefu_2885, F6AIW4)
  3-deoxy-alpha-D-manno-oct-2-ulosonate + CTP = CMP-3-deoxy-beta-D-manno-octulosonate + diphosphate [RHEA:23448]
Member: Kdo2-lipid IVA acyltransferase (EC 2.3.1.241). Genes: lpxL (Psefu_1721, F6AIP4)
  an alpha-Kdo-(2->4)-alpha-Kdo-(2->6)-lipid IVA + a fatty acyl-[ACP] = an alpha-Kdo-(2->4)-alpha-Kdo-(2->6)-(acyl)-lipid IVA + holo-[ACP] [RHEA:69396]
